Mlh1
Organism: Mus musculus (translated from human by orthology)
Identifier: Q9JK91
Protein name: DNA mismatch repair protein Mlh1

Regulation collected from pathway and interaction resources:
- Atm (Serine-protein kinase ATM) acts on Mlh1 [PhosphoSite, SPIKE, iPTMnet; PMID 21864706, 10783165]
- E2f4 (Transcription factor E2F4) activates Mlh1 [ACSN, SPIKE; PMID 11799067, 18319725]
- Abl1 (Tyrosine-protein kinase ABL1) activates Mlh1 [SIGNOR; PMID 36338985]
- Casp3 (Caspase-3) activates Mlh1 [HPRD, Wang; PMID 15087450]
- Csnk2a1 (Casein kinase II subunit alpha) acts on Mlh1 [PhosphoSite; PMID 30136313]
- Tp53 (Cellular tumor antigen p53) activates Mlh1 [SPIKE, Wang; PMID 15781865]
- Signalling regulators without a cited paper, each acts on Mlh1: Atr [iPTMnet]
- Signalling regulators without a cited paper, each inhibits Mlh1: Bhlhe41 [Wang]
- Tp73 (Tumor protein p73) induces transcription of Mlh1 [ExTRI, HTRIdb; PMID 11309270, 18829110, 21245298]
- Bhlhe41 (Class E basic helix-loop-helix protein 41) represses transcription of Mlh1 [ExTRI, GEREDB, TRRUST, DoRothEA confidence D; PMID 18345027, 24165159]
- Tp53 (Cellular tumor antigen p53) induces transcription of Mlh1 [ARACNe-GTEx, DoRothEA-A, DoRothEA-reviews, SIGNOR, DoRothEA confidence A; PMID 15781865, 18431400]
- Wt1 represses transcription of Mlh1 [ExTRI, GOA; PMID 18829110, 23042785]
- Ar (Androgen receptor) regulates transcription of Mlh1 [HTRIdb; PMID 20610535]
- Brip1 (Fanconi anemia group J protein homolog) regulates transcription of Mlh1 [TRRUST; PMID 24351291]
- Cebpz represses transcription of Mlh1 [DoRothEA-A, HTRI, HTRIdb, TRRUST, DoRothEA confidence A; PMID 11704838]
- Dnmt3a (DNA (cytosine-5)-methyltransferase 3A) represses transcription of Mlh1 [GOA; PMID 23042785]
- E2f4 (Transcription factor E2F4) induces transcription of Mlh1 [DoRothEA-A, HTRIdb, PAZAR, RegNetwork, TRED, DoRothEA confidence A; PMID 17531812]
- Gli1 (Transcription activator GLI1) represses transcription of Mlh1 [ExTRI, NTNU.Curated; PMID 24165159]
- Gli2 (Transcription activator GLI2) represses transcription of Mlh1 [ExTRI, NTNU.Curated; PMID 24165159]
- Hoxa5 (Homeobox protein Hox-A5) induces transcription of Mlh1 [ExTRI, HTRI, HTRIdb, JASPAR, PAZAR, TFactS, DoRothEA confidence C; PMID 16756717]
- Mafg (Transcription factor MafG) induces transcription of Mlh1 [TRRUST, DoRothEA confidence D; PMID 25219500]
- Transcription factors without a cited paper, each regulates transcription of Mlh1: E2f1 [JASPAR, RegNetwork, TRED, DoRothEA confidence C]
- Phosphorylation at Ser406 by Atm [PhosphoSite]
- Phosphorylation at Ser481 by Csnk2a1 [PhosphoSite]
- Binding partners, no direction known: A0A0G2JGW6 [HuRI, IntAct; PMID 21653829, 32296183]; Actg1 [IntAct, Lit-BM-17; PMID 20706999]; Anxa2 [IntAct, Lit-BM-17; PMID 20706999]; Ap2b1 [HINT, HPRD, HuRI, IntAct, SPIKE; PMID 25910212, 16189514, 27107012, 32296183]; Blm [ELM, HINT, HPRD, Lit-BM-17, SPIKE; PMID 19015241, 11325959, 11470874, 11691925, 21466675, 10783165, 12724401, 16876111]; Brca1 [HINT, HPRD; PMID 16786532, 21240188, 34591612, 10783165]; Brip1 [BioGRID, HINT, IntAct, Lit-BM-17, SPIKE; PMID 24966277, 17581638, 22792074, 23585563, 25502805, 33961781, 34591612, 17148452, 20173781, 20978114, 19022408]; Cby2 [HINT, HuRI, IntAct; PMID 25910212, 21516116, 25416956, 27107012, 29892012, 31515488, 32296183]; Ccdc33 [HINT, HuRI, IntAct; PMID 25910212, 27229929]; Cdca7l [HINT, HuRI, IntAct; PMID 27229929, 32296183]; Ctsb [IntAct, Lit-BM-17; PMID 20706999]; Des [IntAct, Lit-BM-17; PMID 20706999]; Exo1 [ELM, HINT, HPRD, Lit-BM-17, SPIKE; PMID 19015241, 11427529, 11429708, 12810663, 14676842, 21533173, 22222486, 32814904, 17148452, 16189514, 18157157]; Fan1 [HINT, HuRI, SPIKE; PMID 26496610, 33961781, 17148452]; Frmd6 [HPRD, HuRI, IntAct, SPIKE; PMID 16189514, 29892012, 31515488, 32296183]; Kpna2 [HuRI, IntAct; PMID 25416956, 29892012, 31515488, 32296183]; Magea4 [HINT, HuRI, IntAct; PMID 25910212, 27229929, 32296183]; Mbd4 [BioGRID, HINT, HPRD, HuRI, Lit-BM-17, SPIKE; PMID 31476572, 10097147, 25358258, 16189514]; Mlh3 [BioGRID, HINT, HPRD, IntAct, Lit-BM-17; PMID 24443562, 11292842, 27229929, 33961781, 10615123]; Msh2 [BioGRID, Lit-BM-17; PMID 11948175, 10748159, 10783165, 12799449, 25241761]; Msh4 [HINT, HPRD, SPIKE; PMID 10928988, 32814904, 16189514]; Myc [HPRD, Lit-BM-17; PMID 12584560]; Myog [HINT, HuRI, IntAct; PMID 25910212, 25416956, 29892012, 31515488, 32296183]; Pcna [BioGRID, HINT; PMID 16546997, 15225546, 28439008, 32814904]; Pms1 [BioGRID, HINT, HPRD, IntAct, Lit-BM-17, SPIKE; PMID 20004149, 10748105, 11292842, 25502805, 33961781, 34591612, 10748159, 17148452, 26496610, 16189514, 19022408]; Polh [Lit-BM-17, SPIKE; PMID 19703417]; Radx [HINT, HuRI, IntAct; PMID 27229929, 21516116, 25416956, 31515488, 32296183]; Sptan1 [IntAct, Lit-BM-17; PMID 20706999]; Tasor2 [HINT, HuRI, IntAct; PMID 25910212, 32296183]; Tle5 [HINT, HuRI; PMID 27229929]
- Binding partners, no direction known: Trim29 [HPRD, SPIKE; PMID 16189514]; Ubox5 [HINT, HPRD, HuRI, IntAct, SPIKE; PMID 27229929, 16189514, 29892012, 31515488, 32296183]; Zc3h11a [HINT, HPRD, IntAct, SPIKE; PMID 27229929, 16189514, 19060904, 29892012, 31515488, 17145710]